A KEGG organism pathway
Organism: Streptomyces glaucescens (Prokaryotes > Bacteria > Actinomycetota > Streptomyces)
Projected from a reference pathway through KEGG orthologs, so not all of it need apply to this organism.

[Reaction sequence 1 (genes listed for only part of it)]
(1) Pyruvate => (R)-2-Methylmalate. Reaction R07399. No gene is listed for this step.
(2) (R)-2-Methylmalate <=> 2-Methylmaleate. (R)-2-Methylmalate <=> 2-Methylmaleate + H2O (R03896, EC 4.2.1.35). Catalysed by 3-isopropylmalate/(R)-2-methylmalate dehydratase large subunit: leuC (SGLAU_23910); 3-isopropylmalate/(R)-2-methylmalate dehydratase small subunit: leuD (SGLAU_23915).
(3) 2-Methylmaleate <=> D-erythro-3-Methylmalate. 2-Methylmaleate + H2O <=> D-erythro-3-Methylmalate (R03898, EC 4.2.1.35). Catalysed by 3-isopropylmalate/(R)-2-methylmalate dehydratase large subunit: leuC; 3-isopropylmalate/(R)-2-methylmalate dehydratase small subunit: leuD.
(4) D-erythro-3-Methylmalate <=> 2-Oxobutanoate. 2-Oxobutanoate + CO2 + NADH + H+ <=> D-erythro-3-Methylmalate + NAD+ (R00994, EC 1.1.1.85). Catalysed by 3-isopropylmalate dehydrogenase: leuB (SGLAU_23725).

[Further reactions]
Pyruvate => (S)-2-Acetolactate. (S)-2-Acetolactate + CO2 <=> 2 Pyruvate (R00226, EC 2.2.1.6). Catalysed by acetolactate synthase I/II/III large subunit: SGLAU_12620, ilvB (SGLAU_23675); acetolactate synthase I/III small subunit: ilvH (SGLAU_23680).
L-threo-3-Methylaspartate <=> L-Glutamate (R00262, EC 5.4.99.1). Catalysed by methylaspartate mutase sigma subunit: SGLAU_07150; methylaspartate mutase epsilon subunit: SGLAU_07145.
Itaconate <=> Itaconyl-CoA. ATP + Itaconate + CoA <=> ADP + Orthophosphate + Itaconyl-CoA (R02404, EC 6.2.1.5). Catalysed by succinyl-CoA synthetase alpha subunit: sucD (SGLAU_20680); succinyl-CoA synthetase beta subunit: sucC1 (SGLAU_20675).

This pathway is C5-Branched dibasic acid metabolism - Streptomyces glaucescens.
KEGG pathway sgu00660
Class: Metabolism > Carbohydrate metabolism
